Lysosome - Frateuria edaphi
KEGG pathway fed04142
Organism: Frateuria edaphi (Prokaryotes > Bacteria > other Gammaproteobacteria > Frateuria)
Projected from a reference pathway through KEGG orthologs, so not all of it need apply to this organism.
Class: Cellular Processes > Transport and catabolism

Genes:
* LQ772_00465: DUF1211 domain-containing protein [K24915]
* LQ772_02940: DUF1211 domain-containing protein [K24915]
* LQ772_09290: TMEM175 family protein [K24915]
* LQ772_13960: DUF1211 domain-containing protein [K24915]
* LQ772_16120: family 20 glycosylhydrolase [K12373; EC 3.2.1.52]
* LQ772_13225: glycoside hydrolase family 2 protein [K01192; EC 3.2.1.25]
* LQ772_10360: N(4)-(beta-N-acetylglucosaminyl)-L-asparaginase [K01444; EC 3.5.1.26]
